AGORA2 Lactobacillus pobuzihii E100301 KCTC 13174: Urea cycle
Organism: Lactobacillus pobuzihii E100301 KCTC 13174
4 reactions and 5 genes.
Reactions are grouped by the subsystem they have in other AGORA2 strains.

1. Acetylornithine deacetylase, reversible, EC 3.5.1.14, 3.5.1.16
   N(2)-acetyl-L-ornithine + Water ⇌ Acetate + Ornithine  (cytoplasm)
   Genes: LACPOB_RS0108635 or LACPOB_RS0108745 or LACPOB_RS0108620
   MetaNetX MNXR30607

2. Ornithine Decarboxylase, EC 4.1.1.17
   proton + Ornithine → Carbon dioxide + Putrescine  (cytoplasm)
   Genes: LACPOB_RS0103895
   Rhea 22967; KEGG R00670; MetaNetX MNXR102209

3. Arginase, EC 3.5.3.1
   L-arginine + Water → Ornithine + Urea  (cytoplasm)
   Genes: LACPOB_RS0111075
   Rhea 20572; KEGG R00551; MetaNetX MNXR95945

4. L-Glutamate 5-Semialdehyde Dehydratase (Spontaneous)
   L-Glutamate 5-semialdehyde → 1-Pyrroline-5-carboxylate + Water + proton  (cytoplasm)
   Rhea 28237; KEGG R03314; MetaNetX MNXR99897

Genes: LACPOB_RS0108635, LACPOB_RS0108745, LACPOB_RS0108620, LACPOB_RS0111075, LACPOB_RS0103895